L-valine biosynthesis in Microbacterium caowuchunii

Class: Amino-acid biosynthesis. Proteins placed by automatic annotation (unreviewed entries).

Sub-pathway: L-valine from pyruvate
Step 1 of 4: acetolactate synthase (EC 2.2.1.6). Genes: ilvN (F6B40_04250, A0A5J6KQQ0), F6B40_04245 (A0A5N0TNB9)
  2 pyruvate + H(+) = (2S)-2-acetolactate + CO2 [RHEA:25249]
Step 2 of 4: ketol-acid reductoisomerase (NADP(+)) (EC 1.1.1.86); ketol-acid reductoisomerase [NAD(P)(+)] (EC 1.1.1.383). Genes: ilvC (F6B40_04255, A0A5J6KSK3)
  (2R)-2,3-dihydroxy-3-methylbutanoate + NADP(+) = (2S)-2-acetolactate + NADPH + H(+) [RHEA:22068]
  (2R,3R)-2,3-dihydroxy-3-methylpentanoate + NADP(+) = (S)-2-ethyl-2-hydroxy-3-oxobutanoate + NADPH + H(+) [RHEA:13493]
Step 3 of 4: dihydroxy-acid dehydratase (EC 4.2.1.9). Genes: ilvD (F6B40_04240, A0A5N0TKF0)
  (2R,3R)-2,3-dihydroxy-3-methylpentanoate = (S)-3-methyl-2-oxopentanoate + H2O [RHEA:27694]
  (2R)-2,3-dihydroxy-3-methylbutanoate = 3-methyl-2-oxobutanoate + H2O [RHEA:24809]
Step 4 of 4: branched-chain-amino-acid transaminase (EC 2.6.1.42). Genes: F6B40_04290 (A0A5N0TL97)
  L-isoleucine + 2-oxoglutarate = (S)-3-methyl-2-oxopentanoate + L-glutamate [RHEA:24801]
  L-leucine + 2-oxoglutarate = 4-methyl-2-oxopentanoate + L-glutamate [RHEA:18321]
  L-valine + 2-oxoglutarate = 3-methyl-2-oxobutanoate + L-glutamate [RHEA:24813]
